Thymidylate biosynthesis in Meiothermus ruber DSM 1279

Genome GCF_000024425.1 (Deinococcota); 4 of 7 orthologous groups present.

- NrdD, Anaerobic ribonucleoside-triphosphate reductase (COG1328; EC 1.1.98.6): MRUB_RS04905 (WP_013013252.1, 429 aa)
- Dcd, dCTP deaminase (COG0717; EC 3.5.4.13): MRUB_RS14245 (WP_013015077.1, 182 aa)
- ThyA, Thymidylate synthase (COG0207; EC 2.1.1.45): MRUB_RS09395 (WP_013014110.1, 264 aa)
- Tmk, Thymidylate kinase (COG0125; EC 2.7.4.9): MRUB_RS12590 (WP_013014750.1, 205 aa)
Not found in this genome: Dut (COG0756), Dut2 (COG4508), ThyX (COG1351)
